A KEGG organism pathway
Organism: Trabulsiella odontotermitis (Prokaryotes > Bacteria > Enterobacteria > Trabulsiella)
Projected from a reference pathway through KEGG orthologs, so not all of it need apply to this organism.

[Reaction sequence 1]
Step 1: D-Fructose 6-phosphate => D-Glucosamine 6-phosphate. L-Glutamine + D-Fructose 6-phosphate <=> L-Glutamate + D-Glucosamine 6-phosphate (R00768, EC 2.6.1.16). Catalysed by glutamine---fructose-6-phosphate transaminase (isomerizing): glmS (QMG90_22000).
Step 2: D-Glucosamine 6-phosphate <=> alpha-D-Glucosamine 1-phosphate. alpha-D-Glucosamine 1-phosphate <=> D-Glucosamine 6-phosphate (R02060, EC 5.4.2.10). Catalysed by phosphoglucosamine mutase: glmM (QMG90_02420).
Step 3: alpha-D-Glucosamine 1-phosphate => N-Acetyl-alpha-D-glucosamine 1-phosphate. Acetyl-CoA + alpha-D-Glucosamine 1-phosphate <=> CoA + N-Acetyl-alpha-D-glucosamine 1-phosphate (R05332, EC 2.3.1.157). Catalysed by bifunctional UDP-N-acetylglucosamine pyrophosphorylase / glucosamine-1-phosphate N-acetyltransferase: glmU (QMG90_21995).
Step 4: N-Acetyl-alpha-D-glucosamine 1-phosphate => UDP-N-acetyl-alpha-D-glucosamine. UTP + N-Acetyl-alpha-D-glucosamine 1-phosphate <=> Diphosphate + UDP-N-acetyl-alpha-D-glucosamine (R00416, EC 2.7.7.23). Catalysed by bifunctional UDP-N-acetylglucosamine pyrophosphorylase / glucosamine-1-phosphate N-acetyltransferase: glmU.
Step 5: UDP-N-acetyl-alpha-D-glucosamine => UDP-N-acetyl-3-(1-carboxyvinyl)-D-glucosamine. Phosphoenolpyruvate + UDP-N-acetyl-alpha-D-glucosamine <=> UDP-N-acetyl-3-(1-carboxyvinyl)-D-glucosamine + Orthophosphate (R00660, EC 2.5.1.7). Catalysed by UDP-N-acetylglucosamine 1-carboxyvinyltransferase: murA (QMG90_02350).
Step 6: UDP-N-acetyl-3-(1-carboxyvinyl)-D-glucosamine => UDP-N-acetylmuramate. UDP-N-acetylmuramate + NAD+ <=> UDP-N-acetyl-3-(1-carboxyvinyl)-D-glucosamine + NADH + H+ (R03191, EC 1.3.1.98). Catalysed by UDP-N-acetylmuramate dehydrogenase: murB (QMG90_20840). Alternatively: UDP-N-acetylmuramate + NADP+ <=> UDP-N-acetyl-3-(1-carboxyvinyl)-D-glucosamine + NADPH + H+ (R03192, EC 1.3.1.98). Catalysed by UDP-N-acetylmuramate dehydrogenase: murB.

[Reaction sequence 2]
Step 1: alpha-D-Glucose => alpha-D-Glucose 6-phosphate. ATP + alpha-D-Glucose <=> ADP + alpha-D-Glucose 6-phosphate (R01786, EC 2.7.1.2). Catalysed by glucokinase: glk (QMG90_07085).
Step 2: alpha-D-Glucose 6-phosphate <=> D-Glucose 1-phosphate. D-Glucose 1-phosphate <=> alpha-D-Glucose 6-phosphate (R00959, EC 5.4.2.2). Catalysed by phosphoglucomutase: pgm (QMG90_14900).
Step 3: D-Glucose 1-phosphate <=> UDP-glucose. UTP + D-Glucose 1-phosphate <=> Diphosphate + UDP-glucose (R00289, EC 2.7.7.9). Catalysed by UTP--glucose-1-phosphate uridylyltransferase: galU (QMG90_12250), galF (QMG90_13845).

[Reaction sequence 3]
Step 1: D-Fructose 6-phosphate <=> D-Mannose 6-phosphate. D-Mannose 6-phosphate <=> D-Fructose 6-phosphate (R00772, EC 5.3.1.8). Catalysed by mannose-6-phosphate isomerase: manA (QMG90_11580).
Step 2: D-Mannose 6-phosphate <=> D-Mannose 1-phosphate (R01818, EC 5.4.2.8). Catalysed by phosphomannomutase: cpsG (QMG90_13875).
Step 3: D-Mannose 1-phosphate <=> GDP-mannose. GTP + D-Mannose 1-phosphate <=> Diphosphate + GDP-mannose (R00885, EC 2.7.7.13). Catalysed by mannose-1-phosphate guanylyltransferase: cpsB (QMG90_13880).

[Reaction sequence 4]
Step 1: alpha-D-Galactose => alpha-D-Galactose 1-phosphate. ATP + alpha-D-Galactose <=> ADP + alpha-D-Galactose 1-phosphate (R01092, EC 2.7.1.6). Catalysed by galactokinase: galK (QMG90_14650).
Step 2: alpha-D-Galactose 1-phosphate <=> UDP-alpha-D-galactose. UDP-glucose + alpha-D-Galactose 1-phosphate <=> D-Glucose 1-phosphate + UDP-alpha-D-galactose (R00955, EC 2.7.7.12). Catalysed by UDPglucose--hexose-1-phosphate uridylyltransferase: galT (QMG90_14645).

[Reaction sequence 5]
Step 1: UDP-glucose => UDP-glucuronate. UDP-glucose + H2O + 2 NAD+ <=> UDP-glucuronate + 2 NADH + 2 H+ (R00286, EC 1.1.1.22). Catalysed by UDPglucose 6-dehydrogenase: ugd (QMG90_13785).
Step 2: UDP-glucuronate <=> UDP-D-galacturonate (R01385, EC 5.1.3.6). Catalysed by UDP-glucuronate 4-epimerase: QMG90_13780.

[Further reactions]
  1,6-Anhydro-N-acetyl-beta-muramate => N-Acetylmuramic acid 6-phosphate. ATP + 1,6-Anhydro-N-acetyl-beta-muramate + H2O <=> ADP + N-Acetylmuramic acid 6-phosphate (R12755, EC 2.7.1.170). Catalysed by anhydro-N-acetylmuramic acid kinase: anmK (QMG90_11790).
  N-Acetyl-D-glucosamine => N-Acetyl-D-glucosamine 6-phosphate. ATP + N-Acetyl-D-glucosamine <=> ADP + N-Acetyl-D-glucosamine 6-phosphate (R01201, EC 2.7.1.59). Catalysed by N-acetylglucosamine kinase: nagK (QMG90_09810).
  UDP-glucose <=> UDP-alpha-D-galactose (R00291, EC 5.1.3.2). Catalysed by UDP-glucose 4-epimerase: galE (QMG90_14640).
  D-Glucosamine 6-phosphate => D-Fructose 6-phosphate. D-Glucosamine 6-phosphate + H2O <=> D-Fructose 6-phosphate + Ammonia (R00765, EC 3.5.99.6). Catalysed by glucosamine-6-phosphate deaminase: nagB (QMG90_14960).
  UDP-N-acetyl-alpha-D-glucosamine <=> UDP-N-acetyl-D-galactosamine (R00418, EC 5.1.3.7). Catalysed by UDP-N-acetylglucosamine/UDP-N-acetyl-alpha-D-glucosaminouronate 4-epimerase: QMG90_13835.
  UDP-N-acetyl-alpha-D-glucosamine <=> UDP-N-acetyl-D-mannosamine (R00420, EC 5.1.3.14). Catalysed by UDP-N-acetylglucosamine 2-epimerase (non-hydrolysing): wecB (QMG90_21175).
  Chitin => N-Acetyl-D-glucosamine. Chitin + H2O <=> N-Acetyl-D-glucosamine + Chitin (R01206, EC 3.2.1.14). Catalysed by chitinase: QMG90_10070.
  N-Acetyl-D-mannosamine => N-Acetyl-D-mannosamine 6-phosphate. ATP + N-Acetyl-D-mannosamine <=> ADP + N-Acetyl-D-mannosamine 6-phosphate (R02705, EC 2.7.1.60). Catalysed by N-acylmannosamine kinase: QMG90_02225.
  N-Acetyl-D-mannosamine 6-phosphate <=> N-Acetyl-D-glucosamine 6-phosphate. N-Acetyl-D-glucosamine 6-phosphate <=> N-Acetyl-D-mannosamine 6-phosphate (R02087, EC 5.1.3.9). Catalysed by N-acylglucosamine-6-phosphate 2-epimerase: QMG90_05475.
  N-Acetyl-D-glucosamine 6-phosphate => D-Glucosamine 6-phosphate. N-Acetyl-D-glucosamine 6-phosphate + H2O <=> D-Glucosamine 6-phosphate + Acetate (R02059, EC 3.5.1.25). Catalysed by N-acetylglucosamine-6-phosphate deacetylase: nagA (QMG90_14965).
  N-Acetyl-D-glucosamine => N-Acetyl-D-glucosamine 6-phosphate. Protein N(pi)-phospho-L-histidine + N-Acetyl-D-glucosamine <=> Protein histidine + N-Acetyl-D-glucosamine 6-phosphate (R05199, EC 2.7.1.193). Catalysed by sugar PTS system EIIA component: crr (QMG90_06945); N-acetylglucosamine PTS system EIICBA or EIICB component: nagE (QMG90_14955).
  Chitin => Chitobiose. Chitin + H2O <=> Chitobiose + Chitin (R02334, EC 3.2.1.14). Catalysed by chitinase: QMG90_10070.
  Chitobiose => N-Acetyl-D-glucosamine. Chitobiose + H2O <=> 2 N-Acetyl-D-glucosamine (R00022, EC 3.2.1.52). Catalysed by beta-N-acetylhexosaminidase: nagZ (QMG90_09750).
  N-Acetylmuramic acid 6-phosphate <=> N-Acetyl-D-glucosamine 6-phosphate. (R)-Lactate + N-Acetyl-D-glucosamine 6-phosphate <=> N-Acetylmuramic acid 6-phosphate + H2O (R08555, EC 4.2.1.126). Catalysed by N-acetylmuramic acid 6-phosphate etherase: murQ (QMG90_00180).
  N-Acetylmuramate => N-Acetylmuramic acid 6-phosphate. N-Acetylmuramate + Protein N(pi)-phospho-L-histidine <=> N-Acetylmuramic acid 6-phosphate + Protein histidine (R08559, EC 2.7.1.192). Catalysed by sugar PTS system EIIA component: crr; N-acetylmuramic acid PTS system EIICB component: murP (QMG90_00175).
  alpha-D-Glucose 6-phosphate <=> beta-D-Fructose 6-phosphate (R02740, EC 5.3.1.9). Catalysed by glucose-6-phosphate isomerase: pgi (QMG90_20565); glucose-6-phosphate isomerase, archaeal: QMG90_18085, QMG90_18090.
  alpha-D-Glucose 6-phosphate <=> D-Fructose 6-phosphate (R13199, EC 5.3.1.9). Catalysed by glucose-6-phosphate isomerase: pgi; glucose-6-phosphate isomerase, archaeal: QMG90_18085, QMG90_18090.
  D-Glucose 1-phosphate <=> ADP-glucose. ATP + D-Glucose 1-phosphate <=> Diphosphate + ADP-glucose (R00948, EC 2.7.7.27). Catalysed by glucose-1-phosphate adenylyltransferase: glgC (QMG90_01185).
  D-Glucose 1-phosphate => dTDP-glucose. dTTP + D-Glucose 1-phosphate <=> Diphosphate + dTDP-glucose (R02328, EC 2.7.7.24). Catalysed by glucose-1-phosphate thymidylyltransferase: rfbA (QMG90_13830), rfbA (QMG90_21160).
  D-Mannose => D-Mannose 6-phosphate. Protein N(pi)-phospho-L-histidine + D-Mannose <=> Protein histidine + D-Mannose 6-phosphate (R02630, EC 2.7.1.191). Catalysed by mannose PTS system EIIA component: QMG90_18065; mannose PTS system EIIC component: QMG90_18075; mannose PTS system EIID component: QMG90_12685.
  D-Fructose => D-Fructose 6-phosphate. ATP + D-Fructose <=> ADP + D-Fructose 6-phosphate (R00760, EC 2.7.1.4). Catalysed by fructokinase: mak (QMG90_16645).
  D-Glucose => alpha-D-Glucose 6-phosphate. Protein N(pi)-phospho-L-histidine + D-Glucose <=> Protein histidine + alpha-D-Glucose 6-phosphate (R02738, EC 2.7.1.199). Catalysed by sugar PTS system EIIA component: crr; glucose PTS system EIICB or EIICBA component: ptsG (QMG90_09720); glucose PTS system EIICBA or EIICB component: QMG90_15980.
  N-Acetyl-D-galactosamine => N-Acetyl-D-galactosamine 6-phosphate. N-Acetyl-D-galactosamine + Protein N(pi)-phospho-L-histidine <=> N-Acetyl-D-galactosamine 6-phosphate + Protein histidine (R08366, EC 2.7.1.-). Catalysed by N-acetylgalactosamine PTS system EIIA component: agaF (QMG90_18915); N-acetylgalactosamine PTS system EIIB component: agaV (QMG90_18900); N-acetylgalactosamine PTS system EIIC component: agaW (QMG90_18905); N-acetylgalactosamine PTS system EIID component: agaE (QMG90_18910).
  N-Acetyl-D-galactosamine 6-phosphate => D-Galactosamine 6-phosphate. N-Acetyl-D-galactosamine 6-phosphate + H2O <=> D-Galactosamine 6-phosphate + Acetate (R05168, EC 3.5.1.-). Catalysed by N-acetylgalactosamine-6-phosphate deacetylase: nagA (QMG90_18920).
  D-Galactosamine => D-Galactosamine 6-phosphate. D-Galactosamine + Protein N(pi)-phospho-L-histidine <=> D-Galactosamine 6-phosphate + Protein histidine (R08367, EC 2.7.1.-). Catalysed by N-acetylgalactosamine PTS system EIIA component: agaF; galactosamine PTS system EIIB component: agaB (QMG90_18935); galactosamine PTS system EIIC component: agaC (QMG90_18940); galactosamine PTS system EIID component: agaD (QMG90_18945).

Name of this pathway: Amino sugar and nucleotide sugar metabolism - Trabulsiella odontotermitis
KEGG pathway toe00520
Class: Metabolism > Glycan biosynthesis and metabolism

[Modules complete in this genome]
  UDP-Glc biosynthesis, Glc => UDP-Glc (M00549)
  UDP-Gal biosynthesis, Gal => UDP-Gal (M00554)
  UDP-GlcNAc biosynthesis, prokaryotes, Fru-6P => UDP-GlcNAc (M00909)
  UDP-MurNAc biosynthesis, Fru-6P => UDP-MurNAc (M00995)
  UDP-GlcA/GalA biosynthesis, UDP-Glc => UDP-GlcA => UDP-GalA (M00999)
  GDP-Man biosynthesis, Fru-6P => GDP-Man (M01000)
